Organism: Helianthus annuus
Source: SunflowerCyc enzyme list, placed on PMN pathways by enzyme name (computationally predicted pathway/genome database)

Steps:
1. ATP [in] + molybdate [out] + H2O [in] => ADP [in] + phosphate [in] + molybdate [in] + H+ [in] (EC 7.3.2.5; location: inner membrane (sensu Gram-negative Bacteria))
   enzyme: transport of molybdate, encoded by HanXRQChr09g0238181, HanXRQChr17g0556761, HanXRQChr11g0348411, HanXRQChr08g0227501, HanXRQChr10g0297781
2. H+ + molybdopterin + ATP => adenylyl-molybdopterin + diphosphate (EC 2.7.7.75)
   enzyme: molybdopterin adenylyltransferase, encoded by HanXRQChr07g0205981, HanXRQChr06g0180651
3. adenylyl-molybdopterin + molybdate + H+ => MoO2-molybdopterin cofactor + AMP + H2O (EC 2.10.1.1)
   enzyme: molybdopterin molybdotransferase, encoded by HanXRQChr07g0205981, HanXRQChr06g0180651
   follows step 1

Genes (7): HanXRQChr09g0238181, HanXRQChr17g0556761, HanXRQChr11g0348411, HanXRQChr08g0227501, HanXRQChr10g0297781, HanXRQChr07g0205981, HanXRQChr06g0180651

The pathway described above is: molybdenum cofactor biosynthesis

Identifier: PWY-8171
Synonyms: moco biosynthesis; molybdopterin biosynthesis
Pathway class: Molybdenum-Containing Cofactor Biosynthesis
Linked pathways: MoO2(OH)-molybdopterin cofactor -> bis(guanylyl molybdenum cofactor) biosynthesis -> guanylyl molybdenum cofactor biosynthesis -> cytidylyl molybdenum cofactor biosynthesis; molybdopterin -> molybdenum cofactor biosynthesis; MoO2-molybdopterin cofactor -> bis(guanylyl molybdenum cofactor) biosynthesis -> guanylyl molybdenum cofactor biosynthesis -> cytidylyl molybdenum cofactor biosynthesis; MoO2-molybdopterin cofactor -> bis(guanylyl molybdenum cofactor) biosynthesis -> cytidylyl molybdenum cofactor biosynthesis -> guanylyl molybdenum cofactor biosynthesis
Evidence in the reference record: experimental
